Cth
Organism: Mus musculus (translated from human by orthology)
Identifier: Q8VCN5
Protein name: Cystathionine gamma-lyase

Regulation collected from pathway and interaction resources:
Prkg2 inhibits Cth [PhosphoSite, SIGNOR, iPTMnet; PMID 25900831, 29970364, 31439665, 31759247]
Atm (Serine-protein kinase ATM) acts on Cth [SPIKE; PMID 17525332]
Sp1 induces transcription of Cth [ExTRI, GOA, NTNU.Curated; PMID 16230075, 21659522, 22244329, 22360859]
Foxp3 (Forkhead box protein P3) regulates transcription of Cth [HTRIdb; PMID 20554955]
Nr1h4 (Bile acid receptor) induces transcription of Cth [ExTRI, NTNU.Curated; PMID 19418582]
Transcription factors without a cited paper, each regulates transcription of Cth: E2f4 [PAZAR, RegNetwork, TRED, DoRothEA confidence A]
Phosphorylation at Ser376 by Prkg2 [PhosphoSite, SIGNOR; PMID 25900831]
Binding partners, no direction known: Cth [HINT, HPRD, HuRI, IntAct; PMID 19019829, 28106980, 31160338, 32434918, 16189514, 25416956, 32296183]